cytokinins 9-N-glucoside biosynthesis

Organism: Eutrema salsugineum
Source: EsalsugineumCyc enzyme list, placed on PMN pathways by enzyme name (computationally predicted pathway/genome database)

Reaction steps:
1. UDP-α-D-glucose + cis-zeatin => H+ + cis-zeatin-9-N-glucoside + UDP (EC 2.4.1; RXN-4734)
   enzyme: cis-zeatin UDP glycosyltransferase, encoded by THHALV10010354M.G, THHALV10013513M.G
2. UDP-α-D-glucose + kinetin => H+ + kinetin-9-N-glucoside + UDP (EC 2.4.1; RXN-4732)
   enzyme: kinetin UDP glycosyltransferase, encoded by THHALV10010354M.G, THHALV10013513M.G
3. UDP-α-D-glucose + benzyladenine => H+ + benzyladenine-9-N-glucoside + UDP (EC 2.4.1; RXN-4730)
   enzyme: benzyladenine UDP glycosyltransferase, encoded by THHALV10010354M.G, THHALV10013513M.G
4. UDP-α-D-glucose + N6-dimethylallyladenine => H+ + isopentenyladenine-9-N-glucoside + UDP (EC 2.4.1; RXN-4728)
   enzyme: isopentenyladenine UDP glycosyltransferase, encoded by THHALV10010354M.G, THHALV10013513M.G
5. UDP-α-D-glucose + dihydrozeatin => H+ + dihydrozeatin-9-N-glucoside + UDP (EC 2.4.1; RXN-4725)
   enzyme: dihydrozeatin UDP glycosyltransferase, encoded by THHALV10010354M.G, THHALV10013513M.G
6. UDP-α-D-glucose + trans-zeatin => H+ + trans-zeatin-9-N-glucoside + UDP (EC 2.4.1; RXN-4722)
   enzyme: trans-zeatin UDP glycosyltransferase, encoded by THHALV10010354M.G, THHALV10013513M.G

Genes (2): THHALV10010354M.G, THHALV10013513M.G

Identifier: PWY-2901
Pathway class: Cytokinin Biosynthesis; Metabolic Clusters
Evidence in the reference record: experimental
References: PMID 15342621

Summary (from the reference record of this pathway):
Several types of cytokinins conjugation exist which render cytokinins inactive. When plants are subjected to high levels of cytokinin application, high levels of N-glucosides are detected. In contrast to the O-glucosides, the 7-N- and 9-N-glucosides are resistant to glucosidases, and this feature, together with their accimilation in the plant, has led to the suggestion that N-glucosylation is involved in detoxification [PMID 15342621].
